NADPH repair (eukaryotes)

Organism: Arabidopsis thaliana Ler
Source: LerCyc enzyme list, placed on PMN pathways by enzyme name (computationally predicted pathway/genome database)

Steps:
1. NADPH + H2O => (S)-NADPHX (RXN-20457; spontaneous)
   follows step 2
2. ATP + (S)-NADPHX => NADPH + ADP + phosphate + H+ (EC 4.2.1.93; RXN-13139)
   enzyme: ATP-dependent NADPH-hydrate dehydratase, encoded by GENE-AXX17_AT5G19000
   follows step 4
3. NADPH + H2O => (R)-NADPHX (RXN-20456; spontaneous)
4. (R)-NADPHX => (S)-NADPHX (EC 5.1.99.6; RXN-13142)
   enzyme: NADPHX epimerase, encoded by GENE-AXX17_AT5G48820

Genes (2): GENE-AXX17_AT5G19000, GENE-AXX17_AT5G48820

Identifier: PWY-8137
Pathway class: Generation of Precursor Metabolites and Energy
Expected taxonomic range: Eukaryota
References: PMID 21994945

Summary (from the reference record of this pathway):
NADPHX is a hydrated form of NADPH, where the hydroxyl group is attached at position 6 of the nicotinamide moiety. NAD(P)H spontaneously hydrates to both the (6S)- and (6R)- isomers. NADHX and NADPHX are inhibitors of several dehydrogenases [PMID 9851831] and it is thus important to eliminate them. This is achieved in eukaryotes by the combined action of two enzymes: EC 4.2.1.93, converts (S)-NADPHX back to NADPH at the expense of ATP. Since both (S)-NADPHX and (R)-NADPHX are formed, but the dehydratase can only dehydrate the S-form, a second enzyme, EC 5.1.99.6, epimerizes the R form to a 60:40 ratio of S/R forms [PMID 21994945]. In prokaryotes the two activities are catalyzed by a single bifunctional enzyme. The dehydratase activity of the prokaryotic enzyme is ADP-dependent, unlike the ATP-dependent eukaryotic enzyme [PMID 21994945] (see NADPH repair (prokaryotes)).
